Glycine biosynthesis in Deinococcus cellulosilyticus NBRC 106333 = KACC 11606

Class: Amino-acid biosynthesis. Proteins placed by automatic annotation (unreviewed entries).

Sub-pathway: glycine from L-serine
Step 1 of 1: glycine hydroxymethyltransferase (EC 2.1.2.1). Genes: glyA (DC3_45630, A0A511N8W9)
  (6R)-5,10-methylene-5,6,7,8-tetrahydrofolate + glycine + H2O = (6S)-5,6,7,8-tetrahydrofolate + L-serine [RHEA:15481]
